Organism: Kutzneria kofuensis. Proteins placed by automatic annotation (unreviewed entries).

Other members. Genes: BJ998_004730 (A0A7W9KJ62)

Pathway: dTDP-L-rhamnose biosynthesis (carbohydrate biosynthesis) in Kutzneria kofuensis.
